Mycobactin biosynthesis in Corynebacterium canis

Class: Siderophore biosynthesis. Proteins placed by automatic annotation (unreviewed entries).

Other members. Genes: FRX94_08485 (A0A5C5UEJ0), FRX94_06205 (A0A5C5UI99), FRX94_04430 (A0A5C5UKT3), FRX94_04420 (A0A5C5UME0), FRX94_04425 (A0A5C5UML8)
